A KEGG organism pathway
Organism: Vicugna pacos (alpaca) (Eukaryotes > Animals > Mammals > Artiodactyla)
Derived from the reference map by orthology, which does not show that the pathway is active here.

Interactions and regulation (reference wiring, genes placed by orthology)
  Key: -> activation, -| inhibition, => induced expression, =| repressed expression, --- binding, -+- dissociation, ..> indirect effect, -/- lost interaction, ... state change.
  102531552 [MHC1] group (102531552 [MHC1], 102541118 [MHC1], 102541374 [MHC1], 102541718 [MHC1], 102542278 [MHC1], 102542512 [MHC1], 102543520 [MHC1], 102545610 [MHC1], 102545865 [MHC1]) -> 116278047 [TRAV]/116280840 [TRAV]
  CD80/CD86 -> CD28
  FASLG -> FAS
  102532423 [MHC2] group (102532423 [MHC2], 102532668 [MHC2], 102532908 [MHC2], 102533164 [MHC2], 102533644 [MHC2], 102534820 [MHC2], 102535226 [MHC2], 102536963 [MHC2], 102537458 [MHC2], 102537705 [MHC2], 116284686 [MHC2]) -> 116278047 [TRAV]/116280840 [TRAV]
  CD40LG -> CD40

Genes
  102532683: mast cell protease 1A-like [K01353; EC 3.4.21.79]
  102535495: LOW QUALITY PROTEIN: mast cell protease 3-like [K01353; EC 3.4.21.79]
  102545567: LOW QUALITY PROTEIN: granzyme B [K01353; EC 3.4.21.79]
  TNF (102541924): tumor necrosis factor [K03156]
  CD40 (102527375): tumor necrosis factor receptor superfamily member 5 isoform X1 [K03160]
  CD40LG (102531240): CD40 ligand [K03161]
  FASLG (102536116): tumor necrosis factor ligand superfamily member 6 [K04389]
  FAS (102535267): tumor necrosis factor receptor superfamily member 6 isoform X1 [K04390]
  IFNG (102534412): interferon gamma [K04687]
  IL12A (102530946): interleukin-12 subunit alpha [K05406]
  CD80 (102538175): T-lymphocyte activation antigen CD80 isoform X1 [K05412]
  CD86 (102527964): T-lymphocyte activation antigen CD86 isoform X1 [K05413]
  IL12B (102543998): interleukin-12 subunit beta [K05425]
  IL5 (102542408): interleukin-5 [K05428]
  IL2 (102532988): interleukin-2 [K05429]
  IL4 (102541329): interleukin-4 [K05430]
  IL10 (102537608): interleukin-10 [K05443]
  CD28 (102526286): T-cell-specific surface glycoprotein CD28 [K06470]
  102531552: BOLA class I histocompatibility antigen, alpha chain BL3-7-like [K06751]
  102541118: LOW QUALITY PROTEIN: H-2 class I histocompatibility antigen, Q9 alpha chain-like [K06751]
  102541374: patr class I histocompatibility antigen, A-126 alpha chain-like isoform X1 [K06751]
  102541718: patr class I histocompatibility antigen, B-2 alpha chain-like isoform X1 [K06751]
  102542278: LOW QUALITY PROTEIN: class I histocompatibility antigen, Gogo-B*0102 alpha chain-like [K06751]
  102542512: LOW QUALITY PROTEIN: popy Class I histocompatibility antigen, A-1 alpha chain-like [K06751]
  102543520: BOLA class I histocompatibility antigen, alpha chain BL3-7-like isoform X1 [K06751]
  102545610: LOW QUALITY PROTEIN: class I histocompatibility antigen, Gogo-C*0203 alpha chain-like [K06751]
  102545865: saoe class I histocompatibility antigen, A alpha chain-like [K06751]
  102532423: LOW QUALITY PROTEIN: HLA class II histocompatibility antigen, DP alpha 1 chain [K06752]
  102532668: HLA class II histocompatibility antigen, DO alpha chain [K06752]
  102532908: HLA class II histocompatibility antigen, DM alpha chain isoform X2 [K06752]
  102533164: HLA class II histocompatibility antigen, DM beta chain [K06752]
  102533644: rano class II histocompatibility antigen, A beta chain-like [K06752]
  102534820: SLA class II histocompatibility antigen, DQ haplotype D alpha chain [K06752]
  102535226: HLA class II histocompatibility antigen, DO beta chain-like [K06752]
  102536963: mamu class II histocompatibility antigen, DR alpha chain [K06752]
  102537458: LOW QUALITY PROTEIN: SLA class II histocompatibility antigen, DQ haplotype D alpha chain-like [K06752]
  102537705: DLA class II histocompatibility antigen, DR-1 beta chain-like [K06752]
  116284686: DLA class II histocompatibility antigen, DR-1 beta chain-like [K06752]
  PRF1 (102535945): LOW QUALITY PROTEIN: perforin-1 [K07818]
  116278047: uncharacterized protein LOC116278047 [K10784]
  116280840: LOW QUALITY PROTEIN: uncharacterized protein LOC116280840 [K10784]

This pathway is Allograft rejection - Vicugna pacos (alpaca).
KEGG pathway vpc05330
Class: Human Diseases > Immune disease
